One subsystem of AGORA2 Treponema succinifaciens DSM 2489, a genome-scale metabolic model of Treponema succinifaciens DSM 2489, version 2.01: 16 reactions and 16 genes.

1. aldehyde dehydrogenase (aminoacetaldehyde, nad[c]), EC 1.2.1.3
   Aminoacetaldehyde + Water + Nicotinamide adenine dinucleotide <=> Glycine + 2 proton + Nicotinamide adenine dinucleotide - reduced  (cytosol)
   Genes: TRESU_RS00790

2. acetate kinase, EC 2.7.2.1
   Acetate + ATP <=> Acetyl phosphate + ADP  (cytosol)
   Genes: TRESU_RS00385_CDS_1 or TRESU_RS00385

3. phosphotransacetylase, EC 2.3.1.8
   Acetyl-CoA + hydrogenphosphate <=> Acetyl phosphate + Coenzyme A  (cytosol)
   Genes: pta or TRESU_RS11000_CDS_1

4. (R)-Acetoin racemase
   (R)-Acetoin <=> (S)-Acetoin  (cytosol)
   Genes: TRESU_RS09525_CDS_1 or rpe

5. alcohol dehydrogenase (glycerol), EC 1.1.1.1
   D-Glyceraldehyde + proton + Nicotinamide adenine dinucleotide - reduced <=> Glycerol + Nicotinamide adenine dinucleotide  (cytosol)

6. D-Lactate dehydrogenase irreversible, EC 1.1.2.4, 1.1.2.5
   2 Ferricytochrome c + D-lactate => 2 Ferrocytochrome C + 2 proton + Pyruvate  (cytosol)
   Genes: TRESU_RS06020

7. D-Lactate Dehydrogenase, EC 1.1.1.28
   D-lactate + Nicotinamide adenine dinucleotide <=> proton + Nicotinamide adenine dinucleotide - reduced + Pyruvate  (cytosol)
   Genes: TRESU_RS06020 or TRESU_RS06020

8. pyruvate formate lyase, EC 2.3.1.54
   Coenzyme A + Pyruvate => Acetyl-CoA + Formate  (cytosol)
   Genes: pflB or pflA

9. acetaldehyde dehydrogenase (acetylating), EC 1.2.1.10
   Acetaldehyde + Coenzyme A + Nicotinamide adenine dinucleotide <=> Acetyl-CoA + proton + Nicotinamide adenine dinucleotide - reduced  (cytosol)

10. Acetyl-CoA:carbon-dioxide ligase (ADP-forming), EC 6.4.1.2
   Acetyl-CoA + Carboxybiotin-carboxyl-carrier protein => Holocarboxylase (biotin covalent bound to Lys residue of apoC) + Malonyl-CoA  (cytosol)
   Genes: TRESU_RS11675 and TRESU_RS11675

11. S lactate acetaldehyde lyase formate forming
   L-lactate => Acetaldehyde + Formate  (cytosol)
   Genes: TRESU_RS09545_CDS_1 or deoC

12. Lactaldehyde reductase (glycolaldehyde)
   glycolaldehyde + proton + Nicotinamide adenine dinucleotide - reduced <=> 1,2-Ethanediol + Nicotinamide adenine dinucleotide  (cytosol)
   Genes: TRESU_RS04950_CDS_1

13. D-lactate dehydrogenase, EC 1.1.2.4
   D-lactate + Ubiquinone-8 => Pyruvate + Ubiquinol-8  (cytosol)
   Genes: TRESU_RS06020

14. L-Lactate dehydrogenase, irreversible
   2 Ferricytochrome c + L-lactate => 2 Ferrocytochrome C + 2 proton + Pyruvate  (cytosol)
   Genes: TRESU_RS06720 or TRESU_RS06720_CDS_1

15. L-Lactate dehydrogenase (ubiquinone), EC 1.1.2.3
   L-lactate + Ubiquinone-8 => Pyruvate + Ubiquinol-8  (cytosol)
   Genes: TRESU_RS06720 or TRESU_RS06720_CDS_1

16. L-Lactate dehydrogenase (menaquinone), EC 1.1.2.3
   L-lactate + Menaquinone 8 => Menaquinol 8 + Pyruvate  (cytosol)
   Genes: TRESU_RS06720 or TRESU_RS06720_CDS_1

Subsystem: Pyruvate metabolism